# DNA replication - Mycoplasma anseris
KEGG pathway mane03030
Organism: Mycoplasma anseris (Prokaryotes > Bacteria > Mycoplasmatota > Metamycoplasma)
Projected from a reference pathway through KEGG orthologs, so not all of it need apply to this organism.
Only part of this genome's gene assignments is listed here.
Class: Genetic Information Processing > Replication and repair

Genes
dnaG (DP065_00275): DNA primase [K02316; EC 2.7.7.101]
dnaN (DP065_02595): DNA polymerase III subunit beta [K02338; EC 2.7.7.7]
DP065_00875: hypothetical protein [K02341; EC 2.7.7.7]
